Peptidoglycan biosynthesis - Deinococcus psychrotolerans
KEGG pathway dph00550
Organism: Deinococcus psychrotolerans (Prokaryotes > Bacteria > Deinococcota > Deinococcus)
Genes are placed on KEGG's reference pathway by orthology. The organism may not use every step.
Class: Metabolism > Glycan biosynthesis and metabolism

Reactions:
UDP-N-acetyl-alpha-D-glucosamine => UDP-N-acetyl-3-(1-carboxyvinyl)-D-glucosamine. Phosphoenolpyruvate + UDP-N-acetyl-alpha-D-glucosamine <=> UDP-N-acetyl-3-(1-carboxyvinyl)-D-glucosamine + Orthophosphate (R00660, EC 2.5.1.7). Catalysed by UDP-N-acetylglucosamine 1-carboxyvinyltransferase: murA (EHF33_06175).
UDP-N-acetyl-3-(1-carboxyvinyl)-D-glucosamine => UDP-N-acetylmuramate. UDP-N-acetylmuramate + NAD+ <=> UDP-N-acetyl-3-(1-carboxyvinyl)-D-glucosamine + NADH + H+ (R03191, EC 1.3.1.98). Catalysed by UDP-N-acetylmuramate dehydrogenase: EHF33_12585.
UDP-N-acetylmuramate => UDP-N-acetylmuramoyl-L-alanine. ATP + UDP-N-acetylmuramate + L-Alanine <=> ADP + Orthophosphate + UDP-N-acetylmuramoyl-L-alanine (R03193, EC 6.3.2.8). Catalysed by UDP-N-acetylmuramate--alanine ligase: murC (EHF33_12590).
UDP-N-acetylmuramoyl-L-alanine => UDP-N-acetylmuramoyl-L-alanyl-D-glutamate. ATP + UDP-N-acetylmuramoyl-L-alanine + D-Glutamate <=> ADP + Orthophosphate + UDP-N-acetylmuramoyl-L-alanyl-D-glutamate (R02783, EC 6.3.2.9). Catalysed by UDP-N-acetylmuramoylalanine--D-glutamate ligase: murD (EHF33_12605).
UDP-N-acetylmuramoyl-L-alanyl-gamma-D-glutamyl-L-lysine + D-Alanyl-D-alanine => UDPMurNAc(oyl-L-Ala-D-gamma-Glu-L-Lys-D-Ala-D-Ala). ATP + UDP-N-acetylmuramoyl-L-alanyl-gamma-D-glutamyl-L-lysine + D-Alanyl-D-alanine <=> ADP + Orthophosphate + UDPMurNAc(oyl-L-Ala-D-gamma-Glu-L-Lys-D-Ala-D-Ala) (R04573, EC 6.3.2.10). Catalysed by UDP-N-acetylmuramoyl-tripeptide--D-alanyl-D-alanine ligase: murF (EHF33_00040).
UDPMurNAc(oyl-L-Ala-D-gamma-Glu-L-Lys-D-Ala-D-Ala) + di-trans,poly-cis-Undecaprenyl phosphate => MurAc(oyl-L-Ala-D-gamma-Glu-L-Lys-D-Ala-D-Ala)-diphospho-undecaprenol. UDPMurNAc(oyl-L-Ala-D-gamma-Glu-L-Lys-D-Ala-D-Ala) + di-trans,poly-cis-Undecaprenyl phosphate <=> UMP + MurAc(oyl-L-Ala-D-gamma-Glu-L-Lys-D-Ala-D-Ala)-diphospho-undecaprenol (R05629, EC 2.7.8.13). Catalysed by phospho-N-acetylmuramoyl-pentapeptide-transferase: EHF33_00030.
MurAc(oyl-L-Ala-D-gamma-Glu-L-Lys-D-Ala-D-Ala)-diphospho-undecaprenol => Undecaprenyl-diphospho-N-acetylmuramoyl-(N-acetylglucosamine)-L-alanyl-gamma-D-glutamyl-L-lysyl-D-alanyl-D-alanine. MurAc(oyl-L-Ala-D-gamma-Glu-L-Lys-D-Ala-D-Ala)-diphospho-undecaprenol + UDP-N-acetyl-alpha-D-glucosamine <=> Undecaprenyl-diphospho-N-acetylmuramoyl-(N-acetylglucosamine)-L-alanyl-gamma-D-glutamyl-L-lysyl-D-alanyl-D-alanine + UDP (R05662, EC 2.4.1.227). Catalysed by UDP-N-acetylglucosamine--N-acetylmuramyl-(pentapeptide) pyrophosphoryl-undecaprenol N-acetylglucosamine transferase: murG (EHF33_12595).
UDP-N-acetylmuramoyl-L-alanyl-D-glutamate => UDP-N-acetylmuramoyl-L-alanyl-gamma-D-glutamyl-meso-2,6-diaminopimelate. ATP + UDP-N-acetylmuramoyl-L-alanyl-D-glutamate + meso-2,6-Diaminoheptanedioate <=> ADP + Orthophosphate + UDP-N-acetylmuramoyl-L-alanyl-gamma-D-glutamyl-meso-2,6-diaminopimelate (R02788, EC 6.3.2.13). Catalysed by UDP-N-acetylmuramoyl-L-alanyl-D-glutamate--2,6-diaminopimelate ligase: EHF33_09045.
UDP-N-acetylmuramoyl-L-alanyl-gamma-D-glutamyl-meso-2,6-diaminopimelate + D-Alanyl-D-alanine => UDP-N-acetylmuramoyl-L-alanyl-D-glutamyl-6-carboxy-L-lysyl-D-alanyl-D-alanine. ATP + UDP-N-acetylmuramoyl-L-alanyl-gamma-D-glutamyl-meso-2,6-diaminopimelate + D-Alanyl-D-alanine <=> ADP + Orthophosphate + UDP-N-acetylmuramoyl-L-alanyl-D-glutamyl-6-carboxy-L-lysyl-D-alanyl-D-alanine (R04617, EC 6.3.2.10). Catalysed by UDP-N-acetylmuramoyl-tripeptide--D-alanyl-D-alanine ligase: murF.
UDP-N-acetylmuramoyl-L-alanyl-D-glutamyl-6-carboxy-L-lysyl-D-alanyl-D-alanine + di-trans,poly-cis-Undecaprenyl phosphate => Undecaprenyl-diphospho-N-acetylmuramoyl-L-alanyl-D-glutamyl-meso-2,6-diaminopimeloyl-D-alanyl-D-alanine. UDP-N-acetylmuramoyl-L-alanyl-D-glutamyl-6-carboxy-L-lysyl-D-alanyl-D-alanine + di-trans,poly-cis-Undecaprenyl phosphate <=> UMP + Undecaprenyl-diphospho-N-acetylmuramoyl-L-alanyl-D-glutamyl-meso-2,6-diaminopimeloyl-D-alanyl-D-alanine (R05630, EC 2.7.8.13). Catalysed by phospho-N-acetylmuramoyl-pentapeptide-transferase: EHF33_00030.
Undecaprenyl-diphospho-N-acetylmuramoyl-L-alanyl-D-glutamyl-meso-2,6-diaminopimeloyl-D-alanyl-D-alanine => Undecaprenyl-diphospho-N-acetylmuramoyl-(N-acetylglucosamine)-L-alanyl-D-glutamyl-meso-2,6-diaminopimeloyl-D-alanyl-D-alanine. Undecaprenyl-diphospho-N-acetylmuramoyl-L-alanyl-D-glutamyl-meso-2,6-diaminopimeloyl-D-alanyl-D-alanine + UDP-N-acetyl-alpha-D-glucosamine <=> Undecaprenyl-diphospho-N-acetylmuramoyl-(N-acetylglucosamine)-L-alanyl-D-glutamyl-meso-2,6-diaminopimeloyl-D-alanyl-D-alanine + UDP (R05032, EC 2.4.1.227). Catalysed by UDP-N-acetylglucosamine--N-acetylmuramyl-(pentapeptide) pyrophosphoryl-undecaprenol N-acetylglucosamine transferase: murG.
UDP-N-acetyl-3-(1-carboxyvinyl)-D-glucosamine => UDP-N-acetylmuramate. UDP-N-acetylmuramate + NADP+ <=> UDP-N-acetyl-3-(1-carboxyvinyl)-D-glucosamine + NADPH + H+ (R03192, EC 1.3.1.98). Catalysed by UDP-N-acetylmuramate dehydrogenase: EHF33_12585.
D-Alanine <=> D-Alanyl-D-alanine. ATP + 2 D-Alanine <=> ADP + Orthophosphate + D-Alanyl-D-alanine (R01150, EC 6.3.2.4). Catalysed by D-alanine-D-alanine ligase: EHF33_05600.
di-trans,poly-cis-Undecaprenyl diphosphate => di-trans,poly-cis-Undecaprenyl phosphate. di-trans,poly-cis-Undecaprenyl diphosphate + H2O <=> di-trans,poly-cis-Undecaprenyl phosphate + Orthophosphate (R05627, EC 3.6.1.27). Catalysed by undecaprenyl-diphosphatase: EHF33_13685.

Other genes on the map:
EHF33_03385: penicillin-binding protein 2 [K03587; EC 3.4.16.4]
EHF33_12600: FtsW\/RodA\/SpoVE family cell cycle protein [K03588; EC 2.4.99.28]
EHF33_14765: FtsW\/RodA\/SpoVE family cell cycle protein [K03588; EC 2.4.99.28]
EHF33_17545: penicillin-binding protein [K05366; EC 2.4.99.28, 3.4.16.4]
EHF33_09485: D-alanyl-D-alanine carboxypeptidase [K07259; EC 3.4.16.4, 3.4.21.-]
